One subsystem of Path2Models BMID000000141750, a genome-scale metabolic model of gamma proteobacterium HdN1: 26 reactions and 46 genes.
The model assigns no subsystems; reactions are grouped by the KEGG pathway of their KEGG reaction, so a group may be only a fragment of its pathway. Arrows are two-way because the pipeline did not curate directions.

1. L-Glutamate:ammonia ligase (ADP-forming), EC 6.3.1.2
   H(+) + L-glutamine zwitterion + ADP + phosphate <-> NH4(+) + ATP + L-glutamate  (intracellular)
   Genes: HDN1F_07370 or HDN1F_30770 or MetaCyc_GIWA_754_MONOMER or MetaCyc_GIWA_3127_MONOMER

2. L-Glutamate:NADP+ oxidoreductase (transaminating), EC 1.4.1.13
   H(+) + 2-oxoglutarate + L-glutamine zwitterion + NADPH <-> NADP(+) + 2 L-glutamate  (intracellular)
   Genes: HDN1F_30700 or HDN1F_30710 or HDN1F_09290 or HDN1F_30670 or MetaCyc_GIWA_3120_MONOMER

3. L-glutamate:NAD+ oxidoreductase (transaminating), EC 1.4.1.14
   H(+) + NADH(2-) + 2-oxoglutarate + L-glutamine zwitterion <-> NAD(+) + 2 L-glutamate  (intracellular)
   Genes: HDN1F_30700 or HDN1F_30710 or HDN1F_09290 or HDN1F_30670

4. L-glutamate:NAD+ oxidoreductase (deaminating), EC 1.4.1.2, 1.4.1.3, 1.4.1.4
   H2O + NAD(+) + L-glutamate <-> H(+) + NADH(2-) + NH4(+) + 2-oxoglutarate  (intracellular)
   Genes: HDN1F_30670 or HDN1F_09290 or HDN1F_30700 or HDN1F_30710 or MetaCyc_GIWA_955_MONOMER or MetaCyc_GIWA_3117_MONOMER

5. L-Glutamate:NADP+ oxidoreductase (deaminating), EC 1.4.1.13, 1.4.1.2, 1.4.1.3, 1.4.1.4
   H2O + NADP(+) + L-glutamate <-> H(+) + NH4(+) + 2-oxoglutarate + NADPH  (intracellular)
   Genes: HDN1F_09290 or HDN1F_30670 or HDN1F_30700 or HDN1F_30710 or MetaCyc_GIWA_955_MONOMER or MetaCyc_GIWA_3120_MONOMER

6. L-glutamate:ferredoxin oxidoreductase (transaminating), EC 1.4.7.1
   2 H(+) + 2 reduced ferredoxin + 2-oxoglutarate + L-glutamine zwitterion <-> 2 oxidized ferredoxin + 2 L-glutamate  (intracellular)
   Genes: MetaCyc_GIWA_3121_MONOMER

7. nitrite:ferredoxin oxidoreductase, EC 1.7.7.2
   nitrite + 2 oxidized ferredoxin + H2O <-> 2 reduced ferredoxin + nitrate  (intracellular)
   Genes: HDN1F_13240 or HDN1F_13250 or HDN1F_13260 or HDN1F_13270 or HDN1F_20090 or HDN1F_20100 or HDN1F_25250 or MetaCyc_GIWA_1360_MONOMER or MetaCyc_GIWA_1361_MONOMER or MetaCyc_GIWA_1362_MONOMER or MetaCyc_GIWA_2573_MONOMER

8. Ammonia:ferredoxin oxidoreductase, EC 1.7.7.1
   7 H(+) + nitrite + 6 reduced ferredoxin <-> NH4(+) + 6 oxidized ferredoxin + 2 H2O  (intracellular)
   Genes: HDN1F_05360 or HDN1F_05370 or HDN1F_25260

9. ammonia:NAD+ oxidoreductase, EC 1.7.1.10, 1.7.99.1
   2 H(+) + NADH(2-) + hydroxylamine <-> NH4(+) + H2O + NAD(+)  (intracellular)
   Genes: HDN1F_37070

10. NIRBD-RXN.c, EC 1.6.6.-, 1.7.1.4
   5 H(+) + 3 NADH(2-) + nitrite <-> NH4(+) + 2 H2O + 3 NAD(+)  (intracellular)
   Genes: HDN1F_05360 or HDN1F_05370 or HDN1F_25260

11. nitrite:NAD+ oxidoreductase, EC 1.17.3.2, 1.7.1.1, 1.7.1.2
   H(+) + NADH(2-) + nitrate <-> nitrite + H2O + NAD(+)  (intracellular)
   Genes: HDN1F_13240 or HDN1F_13250 or HDN1F_13260 or HDN1F_13270 or HDN1F_20090 or HDN1F_20100 or HDN1F_25250 or MetaCyc_GIWA_1360_MONOMER or MetaCyc_GIWA_1361_MONOMER or MetaCyc_GIWA_1362_MONOMER

12. nitrous-oxide:NAD+ oxidoreductase, EC 1.7.1.14, 1.7.2.5, 1.7.99.7
   H2O + dinitrogen oxide + NAD(+) <-> H(+) + NADH(2-) + 2 nitric oxide  (intracellular)
   Genes: HDN1F_02620 or HDN1F_20450 or HDN1F_37100 or HDN1F_37110

13. nitric-oxide:ferricytochrome-c oxidoreductase, EC 1.7.2.1
   H2O + nitric oxide + ferricytochrome c <-> H(+) + nitrite + ferrocytochrome c  (intracellular)
   Genes: HDN1F_11850 or HDN1F_37070

14. nitrogen:ferricytochrome-c oxidoreductase (N2O-forming), EC 1.7.2.4
   H2O + 2 ferricytochrome c + dinitrogen <-> 2 H(+) + 2 ferrocytochrome c + dinitrogen oxide  (intracellular)
   Genes: HDN1F_37580

15. nitrous-oxide:ferricytochrome-c oxidoreductase, EC 1.7.2.5
   H2O + 2 ferricytochrome c + dinitrogen oxide <-> 2 H(+) + 2 nitric oxide + 2 ferrocytochrome c  (intracellular)
   Genes: HDN1F_02620 or HDN1F_20450 or HDN1F_37100 or HDN1F_37110

16. ammonia:ferricytochrome-c oxidoreductase, EC 1.7.2.2
   6 H(+) + nitrite + 6 ferrocytochrome c <-> NH4(+) + 2 H2O + 6 ferricytochrome c  (intracellular)
   Genes: HDN1F_05360 or HDN1F_05370 or HDN1F_25260

17. Nitrite reductase (NAD(P)H), EC 1.7.1.4
   5 H(+) + nitrite + 3 NADPH <-> NH4(+) + 2 H2O + 3 NADP(+)  (intracellular)
   Genes: HDN1F_05360 or HDN1F_05370 or HDN1F_25260 or MetaCyc_GIWA_552_MONOMER or MetaCyc_GIWA_553_MONOMER or MetaCyc_GIWA_3759_MONOMER

18. nitrite:NADP+ oxidoreductase, EC 1.7.1.1, 1.7.1.2, 1.7.1.3
   H(+) + nitrate + NADPH <-> nitrite + H2O + NADP(+)  (intracellular)
   Genes: HDN1F_13240 or HDN1F_13250 or HDN1F_13260 or HDN1F_13270 or HDN1F_20090 or HDN1F_20100 or HDN1F_25250 or MetaCyc_GIWA_1360_MONOMER or MetaCyc_GIWA_1361_MONOMER or MetaCyc_GIWA_1362_MONOMER or MetaCyc_GIWA_2573_MONOMER

19. nitrous-oxide:NADP+ oxidoreductase, EC 1.7.1.14, 1.7.2.5
   H2O + NADP(+) + dinitrogen oxide <-> H(+) + 2 nitric oxide + NADPH  (intracellular)
   Genes: HDN1F_02620 or HDN1F_20450 or HDN1F_37100 or HDN1F_37110 or MetaCyc_GIWA_267_MONOMER or MetaCyc_GIWA_3766_MONOMER or MetaCyc_GIWA_3767_MONOMER

20. nitric-oxide:oxidized azurin oxidoreductase, EC 1.7.2.1
   H2O + nitric oxide + an oxidized azurin <-> H(+) + nitrite + a reduced azurin  (intracellular)
   Genes: HDN1F_11850 or HDN1F_37070

21. nitrite:acceptor oxidoreductase, EC 1.7.99.4
   nitrite + H2O + an oxidized electron acceptor <-> nitrate + AH2  (intracellular)
   Genes: HDN1F_13240 or HDN1F_13250 or HDN1F_13260 or HDN1F_13270 or HDN1F_20090 or HDN1F_20100 or HDN1F_25250 or MetaCyc_GIWA_1360_MONOMER or MetaCyc_GIWA_1361_MONOMER or MetaCyc_GIWA_1362_MONOMER or MetaCyc_GIWA_1359_MONOMER

22. ethylnitronate:oxygen 2-oxidoreductase (nitrite-forming), EC 1.13.12.16
   H(+) + nitrite + H2O + flavin mononucleotide + acetaldehyde <-> FMNH2 + nitroethane + dioxygen  (intracellular)
   Genes: HDN1F_26430

23. R09808, EC 1.7.1.14
   dinitrogen oxide + dinitrogen <-> hydrogen azide + nitric oxide  (intracellular)
   Genes: HDN1F_02620 or HDN1F_20450 or HDN1F_37100 or HDN1F_37110

24. R09809, EC 1.7.1.14
   H2O + dinitrogen oxide <-> NH4(+) + nitric oxide  (intracellular)
   Genes: HDN1F_02620 or HDN1F_20450 or HDN1F_37100 or HDN1F_37110

25. Nitrile aminohydrolase, EC 3.5.5.1, 3.5.5.2, 3.5.5.5, 3.5.5.7
   2 H2O + a nitrile <-> NH4(+) + fatty acid anion  (intracellular)
   Genes: MetaCyc_GIWA_640_MONOMER

26. carbonate hydro-lyase (carbon-dioxide-forming), EC 1.6.5.4, 4.2.1.1
   H(+) + bicarbonate <-> CO(2) + H2O  (intracellular)
   Genes: HDN1F_13300 or HDN1F_20400 or MetaCyc_GIWA_1365_MONOMER or MetaCyc_GIWA_2085_MONOMER

Genes: HDN1F_30700, HDN1F_30710, HDN1F_09290, HDN1F_30670, MetaCyc_GIWA_3120_MONOMER, MetaCyc_GIWA_955_MONOMER, MetaCyc_GIWA_3117_MONOMER, HDN1F_07370, HDN1F_30770, MetaCyc_GIWA_754_MONOMER, MetaCyc_GIWA_3127_MONOMER, HDN1F_13240, HDN1F_13250, HDN1F_13260, HDN1F_13270, HDN1F_20090, HDN1F_20100, HDN1F_25250, MetaCyc_GIWA_1360_MONOMER, MetaCyc_GIWA_1361_MONOMER, MetaCyc_GIWA_1362_MONOMER, MetaCyc_GIWA_1359_MONOMER, HDN1F_26430, HDN1F_37070, HDN1F_05360, HDN1F_05370, HDN1F_25260, MetaCyc_GIWA_552_MONOMER, MetaCyc_GIWA_553_MONOMER, MetaCyc_GIWA_3759_MONOMER, HDN1F_11850, HDN1F_37580, HDN1F_13300, HDN1F_20400, MetaCyc_GIWA_1365_MONOMER, MetaCyc_GIWA_2085_MONOMER, HDN1F_02620, HDN1F_20450, HDN1F_37100, HDN1F_37110, MetaCyc_GIWA_2573_MONOMER, MetaCyc_GIWA_267_MONOMER, MetaCyc_GIWA_3766_MONOMER, MetaCyc_GIWA_3767_MONOMER, MetaCyc_GIWA_640_MONOMER, MetaCyc_GIWA_3121_MONOMER

Subsystem: Nitrogen metabolism